Quorum sensing - Streptomyces aurantiacus
KEGG pathway sgm02024
Organism: Streptomyces aurantiacus (Prokaryotes > Bacteria > Actinomycetota > Streptomyces)
Derived from the reference map by orthology, which does not show that the pathway is active here.
Class: Cellular Processes > Cellular community - prokaryotes

[Genes]
  GCM10017557_61560: anthranilate synthase component I [K01657; EC 4.1.3.27]
  phzC1 (GCM10017557_24370): phospho-2-dehydro-3-deoxyheptonate aldolase [K01626; EC 2.5.1.54]
  aroH (GCM10017557_60810): phospho-2-dehydro-3-deoxyheptonate aldolase [K01626; EC 2.5.1.54]
  phzD1 (GCM10017557_24350): phenazine biosynthesis protein PhzD [K20261; EC 3.3.2.15]
  phzE1 (GCM10017557_24340): phenazine-specific anthranilate synthase component I [K13063; EC 2.6.1.86]
  GCM10017557_60800: phenazine-specific anthranilate synthase component I [K13063; EC 2.6.1.86]
  GCM10017557_20160: DNA-binding response regulator [K07667]
  GCM10017557_46400: glutamate decarboxylase [K01580; EC 4.1.1.15]
  GCM10017557_03150: ABC transporter substrate-binding protein [K02055]
  GCM10017557_03130: polyamine ABC transporter permease [K02053]
  GCM10017557_03140: polyamine-transporting ATPase [K02052]
  GCM10017557_34770: hypothetical protein [K01999]
  GCM10017557_36590: lipoprotein [K01999]
  GCM10017557_62140: branched chain amino acid ABC transporter substrate-binding protein [K01999]
  GCM10017557_14370: branched-chain amino acid ABC transporter permease [K01997]
  GCM10017557_62130: branched-chain amino acid ABC transporter permease [K01997]
  GCM10017557_14360: branched-chain amino acid ABC transporter permease [K01998]
  GCM10017557_62120: branched-chain amino acid ABC transporter permease [K01998]
  livG (GCM10017557_14380): ABC transporter ATP-binding protein [K01995]
  GCM10017557_34740: hypothetical protein [K01995]
  GCM10017557_62110: ABC transporter ATP-binding protein [K01995]
  GCM10017557_14390: ABC transporter ATP-binding protein [K01996]
  livF (GCM10017557_34730): ABC transporter ATP-binding protein [K01996]
  GCM10017557_62100: ABC transporter ATP-binding protein [K01996]
  GCM10017557_65080: hypothetical protein [K01996]
  GCM10017557_02230: pectate lyase [K01728; EC 4.2.2.2]
  GCM10017557_63780: pectate lyase [K01728; EC 4.2.2.2]
  GCM10017557_13540: long-chain acyl-CoA synthetase [K01897; EC 6.2.1.3]
  GCM10017557_47900: long-chain acyl-CoA synthetase [K01897; EC 6.2.1.3]
  GCM10017557_55780: AMP-dependent synthetase [K01897; EC 6.2.1.3]
  GCM10017557_60670: long-chain-fatty-acid--CoA ligase [K01897; EC 6.2.1.3]
  GCM10017557_65810: hypothetical protein [K01897; EC 6.2.1.3]
  GCM10017557_73910: AMP-dependent synthetase [K01897; EC 6.2.1.3]
  GCM10017557_76060: putative acyl-CoA ligase [K01897; EC 6.2.1.3]
  GCM10017557_77220: long-chain acyl-CoA synthetase [K01897; EC 6.2.1.3]
  GCM10017557_16530: hypothetical protein [K10914]
  GCM10017557_36820: hypothetical protein [K10914]
  GCM10017557_43540: hypothetical protein [K10914]
  GCM10017557_45410: transcriptional regulator [K10914]
  ribA (GCM10017557_12810): GTP cyclohydrolase-2 [K01497; EC 3.5.4.25]
  GCM10017557_27850: peptide ABC transporter substrate-binding protein [K15580]
  GCM10017557_78400: putative peptide ABC transporter DppA [K15580]
  GCM10017557_27840: ABC transporter permease [K15581]
  GCM10017557_78380: putative dipeptide-transport integral membrane protein ABC transporter DppB [K15581]
  GCM10017557_27830: peptide ABC transporter permease [K15582]
  GCM10017557_78370: putative peptide ABC transporter DppC [K15582]
  GCM10017557_27820: ABC transporter ATP-binding protein [K15583]
  GCM10017557_78360: ABC transporter ATP-binding protein [K15583]
  GCM10017557_27810: ABC transporter ATP-binding protein [K10823]
  GCM10017557_78350: ABC transporter ATP-binding protein [K10823]
  GCM10017557_01610: peptide ABC transporter substrate-binding protein [K02035]
  GCM10017557_04590: peptide ABC transporter permease [K02035]
  GCM10017557_04750: peptide ABC transporter permease [K02035]
  gsiB (GCM10017557_07100): ABC transporter substrate-binding protein [K02035]
  GCM10017557_07660: ABC transporter substrate-binding protein [K02035]
  oppA (GCM10017557_17780): ABC transporter substrate-binding protein [K02035]
  GCM10017557_21730: ABC transporter substrate-binding protein [K02035]
  GCM10017557_24070: peptide ABC transporter substrate-binding protein [K02035]
  GCM10017557_27310: ABC transporter substrate-binding protein [K02035]
  GCM10017557_27970: ABC transporter [K02035]
  GCM10017557_28000: lipoprotein [K02035]
  GCM10017557_66670: peptide-binding protein [K02035]
  GCM10017557_69940: solute-binding transport lipoprotein [K02035]
  GCM10017557_72280: peptide ABC transporter substrate-binding protein [K02035]
  GCM10017557_76620: peptide ABC transporter substrate-binding protein [K02035]
  GCM10017557_01620: peptide ABC transporter permease [K02033]
  GCM10017557_02390: peptide ABC transporter permease [K02033]
  GCM10017557_04580: peptide ABC transporter permease [K02033]
  GCM10017557_04740: ABC transporter permease [K02033]
  GCM10017557_07110: ABC transporter permease [K02033]
  GCM10017557_07650: ABC transporter permease [K02033]
  GCM10017557_17790: diguanylate cyclase [K02033]
  GCM10017557_21740: ABC transporter permease [K02033]
  GCM10017557_24060: ABC transporter permease [K02033]
  GCM10017557_27290: ABC transporter permease [K02033]
  GCM10017557_27960: ABC transporter permease [K02033]
  GCM10017557_56190: ABC transporter permease [K02033]
  GCM10017557_72270: ABC transporter permease [K02033]
  GCM10017557_76630: ABC transporter permease [K02033]
  GCM10017557_01630: peptide ABC transporter ATP-binding protein [K02031]
  GCM10017557_04570: ABC transporter permease [K02034]
  GCM10017557_04730: peptide ABC transporter permease [K02034]
  GCM10017557_07120: ABC transporter permease [K02034]
  GCM10017557_17800: peptide ABC transporter permease [K02034]
  GCM10017557_21750: ABC transporter permease [K02034]
  GCM10017557_24080: peptide ABC transporter permease [K02034]
  GCM10017557_27300: peptide ABC transporter permease [K02034]
  GCM10017557_27980: ABC transporter permease [K02034]
  GCM10017557_56180: ABC transporter [K02031]
  GCM10017557_72260: ABC transporter permease [K02034]
  GCM10017557_76640: ABC transporter permease [K02034]
  GCM10017557_02370: ABC transporter ATP-binding protein [K02031]
  GCM10017557_04560: ABC transporter ATP-binding protein [K02031]
  GCM10017557_04720: hypothetical protein [K02031]
  GCM10017557_07130: ABC transporter ATP-binding protein [K02031]
  GCM10017557_17810: hypothetical protein [K02031]
  GCM10017557_21760: dipeptide/oligopeptide/nickel ABC transporter ATP-binding protein [K02031]
  GCM10017557_24050: dipeptide/oligopeptide/nickel ABC transporter ATP-binding protein [K02031]
  GCM10017557_27280: ABC transporter ATP-binding protein [K02031]
  GCM10017557_27950: peptide ABC transporter ATP-binding protein [K02031]
  GCM10017557_72250: dipeptide/oligopeptide/nickel ABC transporter ATP-binding protein [K02031]
  GCM10017557_76650: ABC transporter permease [K02031]
  GCM10017557_01640: dipeptide/oligopeptide/nickel ABC transporter ATP-binding protein [K02032]
  GCM10017557_02360: ABC transporter ATP-binding protein [K02032]
  GCM10017557_24040: peptide ABC transporter ATP-binding protein [K02032]
  GCM10017557_27940: dipeptide/oligopeptide/nickel ABC transporter ATP-binding protein [K02032]
  GCM10017557_56170: dipeptide/oligopeptide/nickel ABC transporter ATP-binding protein [K02032]
  GCM10017557_72240: dipeptide/oligopeptide/nickel ABC transporter ATP-binding protein [K02032]
  yidC (GCM10017557_41870): membrane protein insertase YidC [K03217]
  GCM10017557_52290: membrane protein [K03217]
  GCM10017557_78540: protein translocase subunit SecDF [K12257]
  secE (GCM10017557_49020): protein translocase subunit SecE [K03073]
  secG (GCM10017557_63040): protein-export membrane protein SecG [K03075]
  secY (GCM10017557_49510): protein translocase subunit SecY [K03076]
  GCM10017557_68090: preprotein translocase subunit YajC [K03210]
  secA (GCM10017557_21960): protein translocase subunit SecA [K03070; EC 7.4.2.8]
  secA (GCM10017557_50500): protein translocase subunit SecA [K03070; EC 7.4.2.8]
  ftsY (GCM10017557_22790): signal recognition particle receptor FtsY [K03110]
  ffh (GCM10017557_22730): signal recognition particle protein [K03106; EC 3.6.5.4]
  plcC (GCM10017557_12150): phospholipase C, phosphocholine-specific [K01114; EC 3.1.4.3]
  GCM10017557_34380: hypothetical protein [K20483; EC 3.13.2.4]
  GCM10017557_34390: hypothetical protein [K20484; EC 3.13.2.4]
